Photosynthesis > photophosphorylation > photosystem I > assembly and maintenance > assembly factor (HCF101)
Arabidopsis thaliana, MapMan bin assignment (MapMan store resource 532)

Identifier: 1.1.4.3.1
Parent bin: Photosynthesis > photophosphorylation > photosystem I > assembly and maintenance

Genes assigned to this bin (1):
- HCF101 (ATP binding protein)
